Heme synthesis in Lactobacillus casei ERR2221304
Subsystem of AGORA2 Lactobacillus casei ERR2221304, a genome-scale metabolic model of Lactobacillus casei ERR2221304, version 2.01. It holds 6 reactions and 1 gene.
Reactions are grouped by the subsystem they have in other AGORA2 strains.

1. Ferrochelatase, Cytosol (FCLTc)
   Fe2+ + Protoporphyrin -> 2 H+ + Protoheme  (cytoplasm)
   Genes: ERR2221304.contigs.RAST.CDS.1349

2. glutamate-1-semialdehyde aminotransferase (G1SAT), EC 5.4.3.8
   L-Glutamate 1-semialdehyde <-> 5-Amino-4-oxopentanoate  (cytoplasm)

3. Porphobilinogen Synthase (PPBNGS), EC 4.2.1.24
   2 5-Amino-4-oxopentanoate -> 2 H2O + H+ + Porphobilinogen  (cytoplasm)

4. Hydroxymethylbilane Synthase (HMBS), EC 2.5.1.61, 4.3.1.8
   H2O + 4 Porphobilinogen -> Hydroxymethylbilane + 4 Ammonium  (cytoplasm)

5. Uroporphyrinogen-Iii Synthase (UPP3S), EC 4.2.1.75
   Hydroxymethylbilane -> H2O + Uroporphyrinogen III  (cytoplasm)

6. Uroporphyrinogen Decarboxylase (Uroporphyrinogen Iii) (UPPDC1), EC 4.1.1.37
   4 H+ + Uroporphyrinogen III -> 4 CO2 + Coproporphyrinogen III  (cytoplasm)